MapMan bin: Redox homeostasis > ascorbate-based redox regulation
Species: Lactuca sativa
Database: MapMan bin assignment (PLAZA 5.0)
Identifier: 10.5
Parent bin: Redox homeostasis
Child terms with annotated genes: Redox homeostasis > ascorbate-based redox regulation > ascorbate peroxidase (APX) (19); Redox homeostasis > ascorbate-based redox regulation > monodehydroascorbate reductase (MDAR) (5); Redox homeostasis > ascorbate-based redox regulation > dehydroascorbate reductase (DHAR) (3); Redox homeostasis > ascorbate-based redox regulation > glutathione reductase (GR) (2); Redox homeostasis > ascorbate-based redox regulation > cyt-b561 electron shuttle hemoprotein (CYBASC) (9); Redox homeostasis > ascorbate-based redox regulation > ascorbate metabolism (16)

Redox homeostasis > ascorbate-based redox regulation > ascorbate peroxidase (APX) (19):
Lsat_1_v5_gn_1_3240, Lsat_1_v5_gn_1_92961, Lsat_1_v5_gn_3_128800, Lsat_1_v5_gn_3_46681, Lsat_1_v5_gn_3_71881, Lsat_1_v5_gn_3_72100, Lsat_1_v5_gn_3_72120, Lsat_1_v5_gn_3_72581, Lsat_1_v5_gn_5_37701, Lsat_1_v5_gn_6_21420, Lsat_1_v5_gn_6_95861, Lsat_1_v5_gn_8_130100, Lsat_1_v5_gn_8_74541, Lsat_1_v5_gn_8_74841, Lsat_1_v5_gn_8_76220, Lsat_1_v5_gn_8_76800, Lsat_1_v5_gn_8_76840, Lsat_1_v5_gn_8_77320, Lsat_1_v5_gn_9_20460

Redox homeostasis > ascorbate-based redox regulation > monodehydroascorbate reductase (MDAR) (5):
- Lsat_1_v5_gn_0_28220
- Lsat_1_v5_gn_6_64280
- Lsat_1_v5_gn_6_85001
- Lsat_1_v5_gn_1_48501
- Lsat_1_v5_gn_2_91720

Redox homeostasis > ascorbate-based redox regulation > dehydroascorbate reductase (DHAR) (3):
- Lsat_1_v5_gn_8_18380
- Lsat_1_v5_gn_2_69461
- Lsat_1_v5_gn_8_18400

Redox homeostasis > ascorbate-based redox regulation > glutathione reductase (GR) (2):
Lsat_1_v5_gn_1_72861, Lsat_1_v5_gn_9_9840

Redox homeostasis > ascorbate-based redox regulation > cyt-b561 electron shuttle hemoprotein (CYBASC) (9):
Lsat_1_v5_gn_2_131981, Lsat_1_v5_gn_5_59840, Lsat_1_v5_gn_8_34860, Lsat_1_v5_gn_3_58321, Lsat_1_v5_gn_4_22960, Lsat_1_v5_gn_8_34840, Lsat_1_v5_gn_3_57420, Lsat_1_v5_gn_2_86700, Lsat_1_v5_gn_3_94400

Redox homeostasis > ascorbate-based redox regulation > ascorbate metabolism (16):
- Lsat_1_v5_gn_5_159221
- Lsat_1_v5_gn_7_4840
- Lsat_1_v5_gn_7_5261
- Lsat_1_v5_gn_2_117921
- Lsat_1_v5_gn_5_33021
- Lsat_1_v5_gn_4_154001
- Lsat_1_v5_gn_5_172240
- Lsat_1_v5_gn_4_63300
- Lsat_1_v5_gn_7_113861
- Lsat_1_v5_gn_6_7841
- Lsat_1_v5_gn_9_114260
- Lsat_1_v5_gn_3_123981
- Lsat_1_v5_gn_5_3140
- Lsat_1_v5_gn_3_79700
- Lsat_1_v5_gn_4_41641
- Lsat_1_v5_gn_9_63521
